Organism: Methylobacterium nodulans ORS 2060, genome GCF_000022085.1 (Alphaproteobacteria); 17 of 23 orthologous groups of one pathway present.

- AroG2, 3-deoxy-D-arabino-heptulosonate 7-phosphate (DAHP) synthase (COG3200; EC 2.5.1.54): MNOD_RS06070 (WP_015927953.1, 460 aa)
  D-erythrose 4-phosphate + phosphoenolpyruvate + H2O = 7-phospho-2-dehydro-3-deoxy-D-arabino-heptonate + phosphate
- AroB, 3-dehydroquinate synthetase (COG0337; EC 4.2.3.4): MNOD_RS05465 (WP_015927835.1, 370 aa)
  7-phospho-2-dehydro-3-deoxy-D-arabino-heptonate = 3-dehydroquinate + phosphate
- AroQ, 3-dehydroquinate dehydratase (COG0757; EC 4.2.1.10): MNOD_RS00575 (WP_015926883.1, 141 aa)
  3-dehydroquinate = 3-dehydroshikimate + H2O
- AroE, Shikimate 5-dehydrogenase (COG0169; EC 1.1.1.25): MNOD_RS00550 (WP_015926878.1, 291 aa), MNOD_RS00560 (WP_015926880.1, 296 aa), MNOD_RS06165 (WP_015927972.1, 290 aa), MNOD_RS17785 (WP_015930315.1, 264 aa), MNOD_RS26765 (WP_015932102.1, 293 aa), MNOD_RS38005 (WP_015934250.1, 277 aa)
  shikimate + NADP(+) = 3-dehydroshikimate + NADPH + H(+)
- AroK, Shikimate kinase (COG0703; EC 2.7.1.71): MNOD_RS05470 (WP_015927836.1, 200 aa), MNOD_RS13385 (WP_043748654.1, 310 aa)
  shikimate + ATP = 3-phosphoshikimate + ADP + H(+)
- AroA, 5-enolpyruvylshikimate-3-phosphate synthase (COG0128; EC 2.5.1.19): MNOD_RS33575 (WP_043749908.1, 449 aa)
  3-phosphoshikimate + phosphoenolpyruvate = 5-O-(1-carboxyvinyl)-3-phosphoshikimate + phosphate
- AroC, Chorismate synthase (COG0082; EC 4.2.3.5): MNOD_RS09040 (WP_015928554.1, 371 aa)
  5-O-(1-carboxyvinyl)-3-phosphoshikimate = chorismate + phosphate
- PheA, Chorismate mutase (COG1605; EC 5.4.99.5): MNOD_RS03540 (WP_015927465.1, 283 aa)
  chorismate = prephenate
- PheA2, Prephenate dehydratase (COG0077; EC 4.2.1.51): MNOD_RS02510 (WP_015927262.1, 284 aa)
  prephenate + H(+) = 3-phenylpyruvate + CO2 + H2O
- TyrA, Prephenate dehydrogenase (COG0287; EC 1.3.1.12): MNOD_RS11605 (WP_015929072.1, 276 aa), MNOD_RS27460 (WP_015932245.1, 309 aa)
  prephenate + NAD(+) = 3-(4-hydroxyphenyl)pyruvate + CO2 + NADH
- TrpE, Anthranilate/para-aminobenzoate synthases component I (COG0147): MNOD_RS00260 (WP_012634343.1, 464 aa), MNOD_RS26380 (WP_015932020.1, 504 aa)
- PabA, Anthranilate/para-aminobenzoate synthase component II (glutamine amidotransferase) (COG0512): MNOD_RS00255 (WP_012634342.1, 201 aa), MNOD_RS26385 (WP_015932021.1, 206 aa)
- TrpD, Anthranilate phosphoribosyltransferase glycosyltransferase domain (COG0547; EC 2.4.2.18): MNOD_RS26390 (WP_015932022.1, 337 aa)
  N-(5-phospho-beta-D-ribosyl)anthranilate + diphosphate = 5-phospho-alpha-D-ribose 1-diphosphate + anthranilate
- TrpF, Phosphoribosylanthranilate isomerase (COG0135; EC 5.3.1.24): MNOD_RS10630 (WP_050783302.1, 224 aa)
  N-(5-phospho-beta-D-ribosyl)anthranilate = 1-(2-carboxyphenylamino)-1-deoxy-D-ribulose 5-phosphate
- TrpC, Indole-3-glycerol phosphate synthase (COG0134; EC 4.1.1.48): MNOD_RS26395 (WP_083786692.1, 283 aa)
  1-(2-carboxyphenylamino)-1-deoxy-D-ribulose 5-phosphate + H(+) = (1S,2R)-1-C-(indol-3-yl)glycerol 3-phosphate + CO2 + H2O
- TrpA, Tryptophan synthase alpha chain (COG0159; EC 4.2.1.20): MNOD_RS07790 (WP_015928305.1, 278 aa)
  (1S,2R)-1-C-(indol-3-yl)glycerol 3-phosphate + L-serine = D-glyceraldehyde 3-phosphate + L-tryptophan + H2O
- TrpB, Tryptophan synthase beta chain (COG0133; EC 4.2.1.20): MNOD_RS10635 (WP_015928872.1, 406 aa)
  (1S,2R)-1-C-(indol-3-yl)glycerol 3-phosphate + L-serine = D-glyceraldehyde 3-phosphate + L-tryptophan + H2O
Not found in this genome: AroGA (COG2876), AroG1 (COG0722), AroD (COG0710), AroK2 (COG1685), AroH (COG4401), TrpB2 (COG1350)

Pathway or system: Aromatic amino acid biosynthesis.
